L-valine biosynthesis in Sphingomicrobium lutaoense

Class: Amino-acid biosynthesis. Proteins placed by automatic annotation (unreviewed entries).

Sub-pathway: L-valine from pyruvate
Step 2 of 4: ketol-acid reductoisomerase (NADP(+)) (EC 1.1.1.86); ketol-acid reductoisomerase [NAD(P)(+)] (EC 1.1.1.383). Genes: FHS50_000569 (A0A839YWY6)
  (2R)-2,3-dihydroxy-3-methylbutanoate + NADP(+) = (2S)-2-acetolactate + NADPH + H(+) [RHEA:22068]
Step 4 of 4: branched-chain-amino-acid transaminase (EC 2.6.1.42). Genes: ilvE (FHS50_000452, A0A839YW50)
  L-isoleucine + 2-oxoglutarate = (S)-3-methyl-2-oxopentanoate + L-glutamate [RHEA:24801]
  L-leucine + 2-oxoglutarate = 4-methyl-2-oxopentanoate + L-glutamate [RHEA:18321]
  L-valine + 2-oxoglutarate = 3-methyl-2-oxobutanoate + L-glutamate [RHEA:24813]
